Cell cycle organisation > mitosis and meiosis > meiotic recombination > meiotic double strand break initiation > accessory protein (PRD2/MEI4)
Lactuca sativa, MapMan bin assignment (PLAZA 5.0)

Identifier: 13.3.5.2.3
Parent bin: Cell cycle organisation > mitosis and meiosis > meiotic recombination > meiotic double strand break initiation

Genes assigned to this bin (1):
- Lsat_1_v5_gn_5_89520
